Organism: Xanthobacter versatilis. Proteins placed by automatic annotation (unreviewed entries).

Member. Genes: Xaut_0341 (A7IC56)
  C-terminal L-cysteinyl-[HypE protein] + carbamoyl phosphate + ATP + H2O = C-terminal S-carboxamide-L-cysteinyl-[HypE protein] + AMP + phosphate + diphosphate + H(+) [RHEA:55636]

Pathway: [NiFe] hydrogenase maturation (protein modification) in Xanthobacter versatilis.
